MapMan bin: Lipid metabolism > fatty acid biosynthesis > fatty acid desaturation > delta-9 stearoyl-ACP desaturase
Species: Tripterygium wilfordii
Database: MapMan bin assignment (PLAZA 5.0)
Identifier: 5.1.7.2
Parent bin: Lipid metabolism > fatty acid biosynthesis > fatty acid desaturation

Genes assigned to this bin (4):
- TWI15G0566
- TWI18G0865
- TWI36G1346
- TWI63G0534
